# Arginine and proline metabolism - Microbacterium oleivorans
KEGG pathway moo00330
Organism: Microbacterium oleivorans (Prokaryotes > Bacteria > Actinomycetota > Microbacterium)
Genes are placed on KEGG's reference pathway by orthology. The organism may not use every step.
Class: Metabolism > Amino acid metabolism

## Proline biosynthesis, glutamate => proline (module M00015, complete in this genome)
1) L-Glutamate => L-Glutamyl 5-phosphate. ATP + L-Glutamate <=> ADP + L-Glutamyl 5-phosphate (R00239, EC 2.7.2.11). Catalysed by glutamate 5-kinase: proB (BWL13_01186).
2) L-Glutamyl 5-phosphate => L-Glutamate 5-semialdehyde. L-Glutamate 5-semialdehyde + Orthophosphate + NADP+ <=> L-Glutamyl 5-phosphate + NADPH + H+ (R03313, EC 1.2.1.41). Catalysed by glutamate-5-semialdehyde dehydrogenase: proA_2 (BWL13_01187).
3) L-Glutamate 5-semialdehyde <=> (S)-1-Pyrroline-5-carboxylate. L-Glutamate 5-semialdehyde <=> (S)-1-Pyrroline-5-carboxylate + H2O (R03314). Non-enzymatic.
4) (S)-1-Pyrroline-5-carboxylate <=> L-Proline. L-Proline + NADP+ <=> (S)-1-Pyrroline-5-carboxylate + NADPH + H+ (R01251, EC 1.5.1.2). Catalysed by pyrroline-5-carboxylate reductase: proC (BWL13_00558).

## Proline degradation, proline => glutamate (module M00970, complete in this genome)
1) L-Proline => (S)-1-Pyrroline-5-carboxylate. L-Proline + Quinone <=> (S)-1-Pyrroline-5-carboxylate + Hydroquinone (R01253, EC 1.5.5.2). Catalysed by RHH-type transcriptional regulator, proline utilization regulon repressor / proline dehydrogenase / delta 1-pyrroline-5-carboxylate dehydrogenase: rocA (BWL13_02541).
2) (S)-1-Pyrroline-5-carboxylate <=> L-Glutamate 5-semialdehyde. L-Glutamate 5-semialdehyde <=> (S)-1-Pyrroline-5-carboxylate + H2O (R03314). Non-enzymatic.
3) L-Glutamate 5-semialdehyde => L-Glutamate. L-Glutamate 5-semialdehyde + NADP+ + H2O <=> L-Glutamate + NADPH + H+ (R13148, EC 1.2.1.88). Catalysed by RHH-type transcriptional regulator, proline utilization regulon repressor / proline dehydrogenase / delta 1-pyrroline-5-carboxylate dehydrogenase: rocA.

## Proline metabolism (module M00972, partly present)
1) L-Ornithine <=> L-Glutamate 5-semialdehyde. L-Ornithine + 2-Oxoglutarate <=> L-Glutamate 5-semialdehyde + L-Glutamate (R00667, EC 2.6.1.13). Catalysed by ornithine--oxo-acid transaminase: rocD (BWL13_02538).
2) L-Glutamate 5-semialdehyde <=> (S)-1-Pyrroline-5-carboxylate. L-Glutamate 5-semialdehyde <=> (S)-1-Pyrroline-5-carboxylate + H2O (R03314). Non-enzymatic.
3) (S)-1-Pyrroline-5-carboxylate <=> L-Proline. L-Proline + NAD+ <=> (S)-1-Pyrroline-5-carboxylate + NADH + H+ (R01248, EC 1.5.1.2). Catalysed by pyrroline-5-carboxylate reductase: proC. Alternatively: Reaction R01251 (proC), as in step 4 of module M00015.
4) L-Proline => (S)-1-Pyrroline-5-carboxylate. Reaction R01253 (rocA), as in step 1 of module M00970.

## Polyamine biosynthesis, arginine => ornithine => putrescine (module M00134, partly present)
1) L-Arginine => L-Ornithine. L-Arginine + H2O <=> L-Ornithine + Urea (R00551, EC 3.5.3.1). Catalysed by arginase: arg (BWL13_02125). Alternatively: L-Arginine + 2 H2O <=> L-Ornithine + CO2 + 2 Ammonia (R13308, EC 3.5.3.27). Catalysed by arginine dihydrolase: BWL13_02539.
2) L-Ornithine => Putrescine. Reaction R00670. No gene is listed for this step.

## Further reactions
- 4-Guanidinobutanamide => 4-Guanidinobutanoate. 4-Guanidinobutanamide + H2O <=> 4-Guanidinobutanoate + Ammonia (R03180, EC 3.5.1.4). Catalysed by amidase: atzE (BWL13_00482), nylA (BWL13_01883), gatA_2 (BWL13_01888).
- Agmatine => N-Carbamoylputrescine. Agmatine + H2O <=> N-Carbamoylputrescine + Ammonia (R01416, EC 3.5.3.12). Catalysed by agmatine deiminase: aguA (BWL13_00483).
- Putrescine => 4-Aminobutyraldehyde. Putrescine + Oxygen + H2O <=> 4-Aminobutyraldehyde + Ammonia + Hydrogen peroxide (R01151, EC 1.4.3.10). Catalysed by putrescine oxidase: puo_2 (BWL13_00680).
- Putrescine => N-Acetylputrescine. Acetyl-CoA + Putrescine <=> CoA + N-Acetylputrescine (R01154, EC 2.3.1.57). Catalysed by diamine N-acetyltransferase: BWL13_02326.
- L-Glutamate 5-semialdehyde => L-Glutamate. L-Glutamate 5-semialdehyde + NAD+ + H2O <=> L-Glutamate + NADH + H+ (R00245, EC 1.2.1.88). Catalysed by RHH-type transcriptional regulator, proline utilization regulon repressor / proline dehydrogenase / delta 1-pyrroline-5-carboxylate dehydrogenase: rocA.
- (S)-1-Pyrroline-5-carboxylate => L-Glutamate. (S)-1-Pyrroline-5-carboxylate + NAD+ + 2 H2O <=> L-Glutamate + NADH + H+ (R00707, EC 1.2.1.88). Catalysed by RHH-type transcriptional regulator, proline utilization regulon repressor / proline dehydrogenase / delta 1-pyrroline-5-carboxylate dehydrogenase: rocA.
- L-1-Pyrroline-3-hydroxy-5-carboxylate => Hydroxyproline. Hydroxyproline + NAD+ <=> L-1-Pyrroline-3-hydroxy-5-carboxylate + NADH + H+ (R03291, EC 1.5.1.2). Catalysed by pyrroline-5-carboxylate reductase: proC.
- L-1-Pyrroline-3-hydroxy-5-carboxylate => Hydroxyproline. Hydroxyproline + NADP+ <=> L-1-Pyrroline-3-hydroxy-5-carboxylate + NADPH + H+ (R03293, EC 1.5.1.2). Catalysed by pyrroline-5-carboxylate reductase: proC.
- L-4-Hydroxyglutamate semialdehyde => L-erythro-4-Hydroxyglutamate. L-erythro-4-Hydroxyglutamate + NADH + H+ <=> L-4-Hydroxyglutamate semialdehyde + NAD+ + H2O (R05051, EC 1.2.1.88). Catalysed by RHH-type transcriptional regulator, proline utilization regulon repressor / proline dehydrogenase / delta 1-pyrroline-5-carboxylate dehydrogenase: rocA.
- L-erythro-4-Hydroxyglutamate => (4R)-4-Hydroxy-2-oxoglutarate. L-erythro-4-Hydroxyglutamate + 2-Oxoglutarate <=> (4R)-4-Hydroxy-2-oxoglutarate + L-Glutamate (R05052, EC 2.6.1.1). Catalysed by aspartate aminotransferase: BWL13_00656.
- L-1-Pyrroline-3-hydroxy-5-carboxylate => L-erythro-4-Hydroxyglutamate. L-1-Pyrroline-3-hydroxy-5-carboxylate + NAD+ + 2 H2O <=> L-erythro-4-Hydroxyglutamate + NADH + H+ (R04444, EC 1.2.1.88). Catalysed by RHH-type transcriptional regulator, proline utilization regulon repressor / proline dehydrogenase / delta 1-pyrroline-5-carboxylate dehydrogenase: rocA.
- L-1-Pyrroline-3-hydroxy-5-carboxylate => L-erythro-4-Hydroxyglutamate. L-1-Pyrroline-3-hydroxy-5-carboxylate + NADP+ + 2 H2O <=> L-erythro-4-Hydroxyglutamate + NADPH + H+ (R04445, EC 1.2.1.88). Catalysed by RHH-type transcriptional regulator, proline utilization regulon repressor / proline dehydrogenase / delta 1-pyrroline-5-carboxylate dehydrogenase: rocA.
- Peptide => L-Proline. Peptide + H2O <=> L-Proline + Peptide (R00135, EC 3.4.11.5). Catalysed by proline iminopeptidase: pip_1 (BWL13_00210), pip_2 (BWL13_02770).

## Modules complete in this genome
- Proline biosynthesis, glutamate => proline (M00015)
- Proline degradation, proline => glutamate (M00970)
